Carbohydrate-active enzymes of one genome, by CAZy family (locus or protein name [GenBank protein]).
Glycoside Hydrolases (GH) in 34 proteins; GlycosylTransferases (GT) in 43 proteins; Polysaccharide Lyases (PL) in 1 proteins; Carbohydrate Esterases (CE) in 2 proteins; Auxiliary Activitys (AA) in 1 proteins; Carbohydrate-Binding Modules (CBM) in 7 proteins

GH3 (2): LJX93_07905 (NagZ) [UDU83943.1]; LJX93_21550 (BglX) [UDU80345.1]
GH5 (1): LJX93_06020 [UDU83932.1]
GH8 (1): LJX93_15220 (BcsZ) [UDU79148.1]
GH13 (4): LJX93_08535 [UDU82973.1]; LJX93_08570 [UDU82980.1]; LJX93_12090 (TreS) [UDU83640.1]; LJX93_08540 (TreS) [UDU82974.1]
GH15 (1): LJX93_08605 [UDU82986.1]
GH17 (1): LJX93_06320 [UDU82571.1]
GH17+GT2 (1): LJX93_05545 [UDU82425.1]
GH19 (1): LJX93_08085 [UDU82892.1]
GH23 (4): LJX93_17550 [UDU79594.1]; LJX93_07835 [UDU82844.1]; LJX93_05080 (MltF) [UDU82335.1]; LJX93_13945 [UDU78909.1]
GH23+CBM50+CBM50 (1): LJX93_17980 [UDU79673.1]
GH28 (1): LJX93_13485 [UDU83895.1]
GH50 (1): LJX93_20975 [UDU80232.1]
GH73 (1): LJX93_19055 (FlgJ) [UDU79881.1]
GH77 (1): LJX93_08575 (MalQ) [UDU82981.1]
GH102 (1): LJX93_24635 [UDU80933.1]
GH103 (2): LJX93_23815 (MltB) [UDU80774.1]; LJX93_23780 [UDU80767.1]
GH148 (1): LJX93_12475 [UDU83713.1]
GH186 (1): LJX93_24915 [UDU80985.1]
GHnc (3): LJX93_23485 [UDU80710.1]; LJX93_07150 (MltG) [UDU82726.1]; LJX93_23810 [UDU80773.1]
GT2 (10): LJX93_13580 [UDU78840.1]; LJX93_12525 [UDU83723.1]; LJX93_24910 (MdoH) [UDU80984.1]; LJX93_21270 [UDU80290.1]; LJX93_09430 [UDU83141.1]; LJX93_22330 [UDU80491.1]; LJX93_06535 [UDU82614.1]; LJX93_12510 [UDU83720.1]; LJX93_12500 [UDU83718.1]; LJX93_15230 (BcsA) [UDU79150.1]
GT4 (12): LJX93_06520 [UDU82611.1]; LJX93_01725 [UDU81710.1]; LJX93_24465 [UDU80900.1]; LJX93_24490 [UDU80904.1]; LJX93_12520 [UDU83722.1]; LJX93_06580 [UDU82623.1]; LJX93_07800 [UDU82837.1]; LJX93_06605 [UDU82628.1]; LJX93_06495 [UDU82606.1]; LJX93_21730 [UDU80379.1]; LJX93_03940 [UDU82118.1]; LJX93_06585 [UDU82624.1]
GT5 (1): LJX93_08585 (GlgA) [UDU82983.1]
GT9 (2): LJX93_01715 (WaaF) [UDU81708.1]; LJX93_01720 (WaaC) [UDU81709.1]
GT19 (1): LJX93_05660 (LpxB) [UDU82447.1]
GT26 (1): LJX93_12530 [UDU83724.1]
GT28 (1): LJX93_22075 (MurG) [UDU80446.1]
GT30 (1): LJX93_24415 (WaaA) [UDU80890.1]
GT35 (1): LJX93_24995 [UDU81000.1]
GT51 (4): LJX93_02970 (PbpC) [UDU81942.1]; LJX93_25205 [UDU81040.1]; LJX93_25320 (MtgA) [UDU81063.1]; LJX93_22945 (MrcB) [UDU80607.1]
GT73 (1): LJX93_14275 [UDU78974.1]
GT84+GH189+GH94 (1): LJX93_16215 [UDU79337.1]
GT104 (2): LJX93_27155 (EarP) [UDU84074.1]; LJX93_06835 (EarP) [UDU82672.1]
GT119 (2): LJX93_22080 (FtsW) [UDU84021.1]; LJX93_23820 (RodA) [UDU84031.1]
GT121 (1): LJX93_24455 [UDU80898.1]
GTnc (1): LJX93_24475 [UDU80902.1]
PL5 (1): LJX93_22360 [UDU80497.1]
CE4 (1): LJX93_18630 (PuuE) [UDU79798.1]
CE11 (1): LJX93_22045 (LpxC) [UDU80440.1]
AA10 (1): LJX93_22660 [UDU80555.1]
CBM48+GH13 (3): LJX93_08580 (TreZ) [UDU82982.1]; LJX93_08560 (GlgX) [UDU82978.1]; LJX93_08545 (GlgB) [UDU82975.1]
CBM50 (3): LJX93_05745 [UDU83930.1]; LJX93_01180 (LysM) [UDU81606.1]; LJX93_24275 [UDU80862.1]

The entry described above is Pseudomonas sp. HN2-3.